MapMan bin: Enzyme classification > EC_4 lyases > EC_4.3 carbon-nitrogen lyase
Species: Eragrostis curvula
Database: MapMan bin assignment (PLAZA 5.0)
Identifier: 50.4.3
Parent bin: Enzyme classification > EC_4 lyases

Genes assigned to this bin (45):
EJB05_56166, EJB05_41683, EJB05_41589, EJB05_05411, EJB05_41656, EJB05_41694, EJB05_56170, EJB05_06228, EJB05_05386, EJB05_41695, EJB05_42830, EJB05_06225, EJB05_23546, EJB05_11286, EJB05_49592, EJB05_11312, EJB05_33507, EJB05_04454, EJB05_29629, EJB05_33251, EJB05_11287, EJB05_33238, EJB05_55124, EJB05_19419, EJB05_07243,
EJB05_55185, EJB05_42832, EJB05_42834, EJB05_05408, EJB05_41696, EJB05_33236, EJB05_33239, EJB05_33229, EJB05_42833, EJB05_11310, EJB05_48671, EJB05_33217, EJB05_06259, EJB05_33215, EJB05_55027, EJB05_02196, EJB05_41655, EJB05_06258, EJB05_31069, EJB05_41708
